Chorismate biosynthesis in Pedobacter endophyticus

Class: Metabolic intermediate biosynthesis. Proteins placed by automatic annotation (unreviewed entries).

Sub-pathway: chorismate from D-erythrose 4-phosphate and phosphoenolpyruvate
Step 3 of 7: 3-dehydroquinate dehydratase (EC 4.2.1.10). Genes: aroQ (IZT61_03095, A0A7S9L0Y8)
  3-dehydroquinate = 3-dehydroshikimate + H2O [RHEA:21096]
Step 5 of 7: shikimate kinase (EC 2.7.1.71). Genes: aroK (IZT61_17305, A0A7U3Q6L4)
  shikimate + ATP = 3-phosphoshikimate + ADP + H(+) [RHEA:13121]
Step 6 of 7: 3-phosphoshikimate 1-carboxyvinyltransferase (EC 2.5.1.19). Genes: aroA (IZT61_05520, A0A7S9L1X3)
  3-phosphoshikimate + phosphoenolpyruvate = 5-O-(1-carboxyvinyl)-3-phosphoshikimate + phosphate [RHEA:21256]
Step 7 of 7: chorismate synthase (EC 4.2.3.5). Genes: aroC (IZT61_05525, A0A7S9Q087)
  5-O-(1-carboxyvinyl)-3-phosphoshikimate = chorismate + phosphate [RHEA:21020]
